EMBL GEMs Clostridium acidisoli DSM 12555: Reactions with no subsystem
Organism: Clostridium acidisoli DSM 12555
21 reactions and 21 genes.

1. Alcohol dehydrogenase (propanol) (ALCD3), EC 1.1.1.202
   NAD+ + 1-Propanol ⇌ H+ + NADH + Propanal  (cytosol)
   Genes: WP_084116505.1

2. Alcohol dehydrogenase (butanol) NADP depnedent (ALCD4y), EC 1.1.1, 1.1.1.-, 1.1.1.1
   NADP+ + Butanol → Butanal + H+ + NADPH  (cytosol)
   Genes: WP_084113710.1

3. Arsenate reductase (thioredoxin) (ASR2), EC 1.20.4.4
   Arsenate + Reduced thioredoxin → Arsenite + H2O + Oxidized thioredoxin  (cytosol)

4. Glutaredoxin reductase (GRXR), EC 1.8.4.2
   Glutaredoxin (oxidized) + 2 Reduced glutathione → Glutaredoxin (reduced) + Oxidized glutathione  (cytosol)
   Genes: WP_084117167.1

5. SCYSSL (SCYSSL_1)
   2 Reduced glutathione + S-Sulfo-L-cysteine ⇌ L-Cysteine + Oxidized glutathione + H+ + Sulfite  (cytosol)

6. Cysteine lyase (nadph) (CYSLY3)
   L-Cysteine + H+ + NADPH → L-Alanine + Hydrogen sulfide + NADP+  (cytosol)
   Genes: WP_084114577.1

7. Biomass reaction (Growth)
   0.000215957 10-Formyltetrahydrofolate + 0.497466 L-Alanine + 0.000215957 S-Adenosyl-L-methionine + 0.286451 L-Arginine + 0.233442 L-Asparagine + 0.233442 L-Aspartate + 52.4155 ATP + 0.00504062 Calcium + 0.00504062 Chloride + 0.000557809 CoA + 9.68419e-05 Co2+ + 0.129292 CTP + 0.000686609 Cu2+ + 0.0886878 L-Cysteine + 0.0253397 DATP + 0.0261638 DCTP + 0.0261638 DGTP + 0.0253397 DTTP + 0.000215957 FAD + 0.00650293 Fe2+ + 0.00756142 Fe3+ + 0.254849 L-Glutamine + 0.254849 L-Glutamate + 0.59329 Glycine + 0.208303 GTP + 47.0666 H2O + 0.0917461 L-Histidine + 0.281354 L-Isoleucine + 0.189029 Potassium + 0.436303 L-Leucine + 0.332324 L-Lysine + 0.148832 L-Methionine + 0.00840103 Magnesium + 0.000215957 5,10-Methylenetetrahydrofolate + 0.000669178 Mn2+ + 9.68419e-05 Menaquinol 8 + 0.00177318 NAD+ + 0.000432883 NADP+ + 0.179414 L-Phenylalanine + 0.214074 L-Proline + 0.000215957 Pyridoxal 5'-phosphate + 0.000215957 Riboflavin + 0.208977 L-Serine + 0.004201 Sulfate + 0.000215957 5,6,7,8-Tetrahydrofolate + 0.000215957 Thiamine diphosphate + 0.245675 L-Threonine + 0.0550478 L-Tryptophan + 0.133541 L-Tyrosine + 0.0968419 Undecaprenyl-diphospho-N-acetylmuramoyl-(N-acetylglucosamine)-L-ala-D-glu-meso-2,6-diaminopimeloyl-D-ala-D-ala + 0.139553 UTP + 0.409798 L-Valine + 0.000330231 Zinc → 52.2462 ADP + 52.2462 H+ + 52.242 Phosphate + 0.749462 Diphosphate  (cytosol)

8. Glutathione peroxidase (GTHPe_1)
   Oxidized glutathione + 2 H2O ⇌ 2 Reduced glutathione + Hydrogen peroxide  (extracellular space)
   Genes: WP_084117450.1

9. 3 hydroxyacyl CoA dehydrogenase  acetoacetyl CoA (HACD1_2)
   Acetoacetyl-CoA + H+ + NADH ⇌ NAD+ + S 3 Hydroxybutyryl CoA  (cytosol)
   Genes: WP_084115248.1

10. 3 hydroxyacyl CoA dehydratase  3 hydroxybutanoyl CoA (ECOAH1_2)
   S 3 Hydroxybutyryl CoA ⇌ Crotonoyl-CoA + H2O  (cytosol)

11. 2-hydroxyhepta-2,4-diene-1,7-dioate isomerase (HHDDI_1)
   2-Hydroxyhepta-2-4-dienedioate ⇌ 2-Oxohept-3-ene-1,7-dioate  (cytosol)

12. Acetohydroxy acid isomeroreductase (KARA1i), EC 1.1.1.86
   (S)-2-Acetolactate + H+ + NADPH → (R)-2,3-Dihydroxy-3-methylbutanoate + NADP+  (cytosol)
   Genes: WP_084113851.1

13. 3-ketoacyl-CoA thiolase (KAT2), EC 2.3.1.9
   3-Oxohexanoyl-CoA + CoA → Acetyl-CoA + Butanoyl-CoA  (cytosol)

14. Pyruvate synthase (POR_2)
   CoA + Pyruvate + Ferredoxin (oxidized form 4:2) ⇌ Acetyl-CoA + CO2 + H+ + Ferredoxin (reduced form 4:2)  (cytosol)
   Genes: WP_084113670.1 or WP_084113671.1

15. Ferredoxin : nadp reductase (FRNDPR2r_1)
   H+ + NADH + 2 NADP+ + Ferredoxin (reduced form 4:2) → NAD+ + 2 NADPH + Ferredoxin (oxidized form 4:2)  (cytosol)
   Genes: WP_084115258.1

16. Oxygen Independent coproporphyrinogen-III oxidase (CPPPGOAN2_1)
   2 S-Adenosyl-L-methionine + Coproporphyrinogen III + 2 NADPH + 2 Ferredoxin (oxidized form 4:2) → 2 CO2 + 2 5'-Deoxyadenosine + 2 H+ + 2 L-Methionine + 2 NADP+ + Protoporphyrinogen IX + 2 Ferredoxin (reduced form 4:2)  (cytosol)
   Genes: WP_084113888.1

17. Nitrogenase (NIT1b_1)
   16 ATP + 16 H2O + 4 Ferredoxin (reduced form 4:2) + Nitrogen → 16 ADP + 6 H+ + H2 + 2 Ammonium + 16 Phosphate + 4 Ferredoxin (oxidized form 4:2)  (cytosol)
   Genes: (WP_084116183.1 and WP_084116186.1 and WP_084116242.1) or (WP_084116183.1 and WP_084116186.1 and WP_084116276.1) or (WP_084116183.1 and WP_084116242.1 and WP_084116277.1) or (WP_084116183.1 and WP_084116276.1 and WP_084116277.1) or (WP_084116186.1 and WP_084116242.1 and WP_084117285.1) or (WP_084116186.1 and WP_084116276.1 and WP_084117285.1) or (WP_084116242.1 and WP_084116277.1 and WP_084117285.1) or (WP_084116276.1 and WP_084116277.1 and WP_084117285.1)

18. NADH oxidase (NOX), EC 1.6.3.3
   H+ + NADH + O2 → Hydrogen peroxide + NAD+  (cytosol)
   Genes: WP_084116351.1 and WP_084117152.1

19. Cystathionine g lyase (CYSTGL_1)
   H2O + L Cystathionine → 2-Oxobutanoate + L-Cysteine + Ammonium  (cytosol)
   Genes: WP_084114326.1

20. Cystathionine b lyase (CYSTL_1)
   H2O + L Cystathionine → L-Homocysteine + Ammonium + Pyruvate  (cytosol)
   Genes: WP_084114324.1

21. Cystathionine b synthase (CYSTS_2)
   L-Homocysteine + L-Serine → H2O + L Cystathionine  (cytosol)

Genes: WP_084116505.1, WP_084113710.1, WP_084113888.1, WP_084114577.1, WP_084114326.1, WP_084114324.1, WP_084115258.1, WP_084117167.1, WP_084117450.1, WP_084115248.1, WP_084113851.1, WP_084116183.1, WP_084116186.1, WP_084116242.1, WP_084116276.1, WP_084116277.1, WP_084117285.1, WP_084116351.1, WP_084117152.1, WP_084113670.1, WP_084113671.1